3-deoxy-D-manno-octulosonate biosynthesis in Falsiroseomonas algicola

Class: Carbohydrate biosynthesis. Proteins placed by automatic annotation (unreviewed entries).

Sub-pathway: 3-deoxy-D-manno-octulosonate from D-ribulose 5-phosphate
Step 2 of 3: 3-deoxy-8-phosphooctulonate synthase (EC 2.5.1.55). Genes: kdsA (G3576_00525, A0A6M1LE68)
  D-arabinose 5-phosphate + phosphoenolpyruvate + H2O = 3-deoxy-alpha-D-manno-2-octulosonate-8-phosphate + phosphate [RHEA:14053]
